Pathway: Vasopressin-regulated water reabsorption - Carlito syrichta (Philippine tarsier)
KEGG pathway csyr04962
Organism: Carlito syrichta (Philippine tarsier) (Eukaryotes > Animals > Mammals > Primates)
Projected from a reference pathway through KEGG orthologs, so not all of it need apply to this organism.
Class: Organismal Systems > Excretory system

[Interactions and regulation (reference wiring, genes placed by orthology)]
VAMP2 binds STX4.
AVP activates AVPR2.
AVPR2 activates 103251768 [GNAS]/103255823 [GNAS].
103251768 [GNAS]/103255823 [GNAS] activates ADCY6/ADCY3/ADCY9.
ADCY6/ADCY3/ADCY9 activates 3',5'-Cyclic AMP.
3',5'-Cyclic AMP activates PRKACB/PRKACA.
PRKACB/PRKACA activates ARHGDIA/ARHGDIG/ARHGDIB and CREB1 group (CREB1, CREB3L3, CREB3L4, CREB3L2, CREB3L1, CREB3, CREB5).
PRKACB/PRKACA activates 103264591 [AQP2] by phosphorylation.
CREB1 group induces expression of 103264591 [AQP2].

[Genes]
AVPR2 (103274084): arginine vasopressin receptor 2 [K04228]
PRKACB (103253311): cAMP-dependent protein kinase catalytic subunit beta isoform X2 [K04345; EC 2.7.11.11]
PRKACA (103266092): cAMP-dependent protein kinase catalytic subunit alpha [K04345; EC 2.7.11.11]
103251768: neuroendocrine secretory protein 55 [K04632]
103255823: guanine nucleotide-binding protein G(s) subunit alpha isoform X1 [K04632]
DCTN1 (103266735): dynactin subunit 1 isoform X2 [K04648]
AVP (103249367): arginine vasopressin [K05242]
CREB1 (103252293): cyclic AMP-responsive element-binding protein 1 isoform X1 [K05870]
NSF (103263925): vesicle-fusing ATPase [K06027; EC 3.6.4.6]
RAB5A (103275058): ras-related protein Rab-5A isoform X1 [K07887]
RAB5B (103266415): ras-related protein Rab-5B isoform X3 [K07888]
RAB5C (103276762): ras-related protein Rab-5C isoform X2 [K07889]
RAB11A (103260830): ras-related protein Rab-11A [K07904]
103273884: ras-related protein Rab-11A isoform X1 [K07904]
RAB11B (103266336): ras-related protein Rab-11B [K07905]
ADCY3 (103262642): adenylate cyclase type 3 [K08043; EC 4.6.1.1]
ADCY6 (103273462): adenylate cyclase type 6 [K08046; EC 4.6.1.1]
ADCY9 (103273680): adenylate cyclase type 9 [K08049; EC 4.6.1.1]
CREB5 (103273492): cyclic AMP-responsive element-binding protein 5 isoform X2 [K09047]
CREB3L3 (103249547): LOW QUALITY PROTEIN: cyclic AMP-responsive element-binding protein 3-like protein 3 [K09048]
CREB3L4 (103252136): cyclic AMP-responsive element-binding protein 3-like protein 4 [K09048]
CREB3L2 (103257302): cyclic AMP-responsive element-binding protein 3-like protein 2 [K09048]
CREB3L1 (103263755): cyclic AMP-responsive element-binding protein 3-like protein 1 [K09048]
CREB3 (103265465): cyclic AMP-responsive element-binding protein 3 isoform X1 [K09048]
103264591: aquaporin-2-like [K09865]
AQP4 (103258367): aquaporin-4 [K09866]
AQP3 (103277042): aquaporin-3 [K09876]
DYNC1H1 (103266450): cytoplasmic dynein 1 heavy chain 1 [K10413]
DYNC2H1 (103260634): cytoplasmic dynein 2 heavy chain 1 [K10414]
DYNC1I2 (103255813): cytoplasmic dynein 1 intermediate chain 2 [K10415]
DYNC1I1 (103276440): cytoplasmic dynein 1 intermediate chain 1 isoform X2 [K10415]
DYNC1LI2 (103252054): cytoplasmic dynein 1 light intermediate chain 2 isoform X1 [K10416]
DYNC1LI1 (103260794): cytoplasmic dynein 1 light intermediate chain 1 [K10416]
DYNC2LI1 (103260468): cytoplasmic dynein 2 light intermediate chain 1 isoform X1 [K10417]
103254064: dynein light chain 1, cytoplasmic-like [K10418]
DYNLL2 (103260407): dynein light chain 2, cytoplasmic [K10418]
DYNLL1 (103276153): dynein light chain 1, cytoplasmic [K10418]
110595862: dynein light chain 1, cytoplasmic-like [K10418]
110595927: dynein light chain 1, cytoplasmic-like [K10418]
DCTN2 (103263162): dynactin subunit 2 isoform X1 [K10424]
DCTN4 (103266105): dynactin subunit 4 isoform X1 [K10426]
DCTN5 (103257864): dynactin subunit 5 isoform X1 [K10427]
DCTN6 (103259145): dynactin subunit 6 [K10428]
ARHGDIA (103262776): rho GDP-dissociation inhibitor 1 isoform X3 [K12462]
ARHGDIG (103270374): rho GDP-dissociation inhibitor 3 [K12462]
ARHGDIB (103273762): rho GDP-dissociation inhibitor 2 [K12462]
STX4 (103264386): syntaxin-4 isoform X4 [K13502]
VAMP2 (103263468): vesicle-associated membrane protein 2 isoform X1 [K13504]
